One subsystem of AGORA2 Pseudoxanthomonas mexicana CCH9 G4, a genome-scale metabolic model of Pseudoxanthomonas mexicana CCH9 G4, version 2.01: 30 reactions and 13 genes.
Reactions are grouped by the subsystem they have in other AGORA2 strains.

reaction | equation | compartment | EC | gene rule | PMID
3-deoxy-D-manno-octulosonic-acid 8-phosphate synthease, reversible | D-Arabinose 5-phosphate + H2O + Phosphoenolpyruvate ⇌ 3-Deoxy-D-manno-octulosonate 8-phosphate + phosphate | cytoplasm | 2.5.1.55 | AX730_RS10140 | -
3-deoxy-manno-octulosonate-8-phosphatase | H2O + 3-Deoxy-D-manno-octulosonate 8-phosphate → 3-Deoxy-D-manno-2-octulosonate + phosphate | cytoplasm | 3.1.3.45 | AX730_RS03735 | -
3-deoxy-manno-octulosonate cytidylyltransferase | CTP + 3-Deoxy-D-manno-2-octulosonate → CMP-3-deoxy-D-manno-octulosonate + Diphosphate | cytoplasm | 2.7.7.38 | AX730_RS13460 | -
3-deoxy-D-manno-octulosonic acid transferase | CMP-3-deoxy-D-manno-octulosonate + KDO-lipid IV(A) ⇌ CMP + H+ + KDO(2)-lipid IV(A) | cytoplasm | 2.4.99.13 | - | -
Endotoxin Synthesis (lauroyl transferase) | Dodecanoyl-ACP (n-C12:0ACP) + KDO(2)-lipid IV(A) → acyl carrier protein + KDO(2)-lipid IV(A) with laurate | cytoplasm | 2.3.1.- | AX730_RS13375 or AX730_RS13380 or AX730_RS12995 | -
Endotoxin Synthesis (myristoyl transferase) | KDO(2)-lipid IV(A) with laurate + Myristoyl-ACP (n-C14:0ACP) → acyl carrier protein + KDO(2)-lipid (A) | cytoplasm | 2.3.1.- | - | -
heptosyltransferase I (LPS core synthesis) | ADP-L-glycero-D-manno-heptose + KDO(2)-lipid (A) → ADP + H+ + heptosyl-kdo2-lipidA | cytoplasm | 2.4.1.- | - | -
heptosyltransferase II (LPS core synthesis) | ADP-L-glycero-D-manno-heptose + heptosyl-kdo2-lipidA → ADP + H+ + heptosyl-heptosyl-kdo2-lipidA | cytoplasm | 2.4.1.- | AX730_RS18120 | -
LPS heptose kinase I (LPS core synthesis) | ATP + heptosyl-heptosyl-kdo2-lipidA → ADP + H+ + phospho-heptosyl-heptosyl-kdo2-lipidA | cytoplasm | 2.7.1.166 | - | -
heptosyltransferase III (LPS core synthesis) | ADP-L-glycero-D-manno-heptose + phospho-heptosyl-heptosyl-kdo2-lipidA → ADP + H+ + heptosyl-phospho-heptosyl-heptosyl-kdo2-lipidA | cytoplasm | 2.4.1.- | - | -
LPS heptose kinase II (LPS core synthesis) | ATP + heptosyl-phospho-heptosyl-heptosyl-kdo2-lipidA → ADP + H+ + phospho-heptosyl-phospho-heptosyl-heptosyl-kdo2-lipidA | cytoplasm | 2.7.1.167 | - | -
3-deoxy-D-manno-octulosonic acid transferase III (LPS core biosynthesis) | CMP-3-deoxy-D-manno-octulosonate + phospho-heptosyl-phospho-heptosyl-heptosyl-kdo2-lipidA → CMP + H+ + kdo-phospho-heptosyl-phospho-heptosyl-heptosyl-kdo2-lipidA | cytoplasm | 2.4.99.12 | - | -
rhamnosyltransferase I (LPS core biosynthesis) | dTDP-L-rhamnose + kdo-phospho-heptosyl-phospho-heptosyl-heptosyl-kdo2-lipidA → dTDP + H+ + inner core oligosaccharide lipid A (E coli) | cytoplasm | 2.4.1.- | - | -
glucosyltransferase I (LPS core synthesis) | inner core oligosaccharide lipid A (E coli) + UDPglucose → glucosyl-inner core oligosaccharide lipid A + H+ + UDP | cytoplasm | 2.4.1.- | - | -
galactosyltransferase I (LPS core synthesis) | glucosyl-inner core oligosaccharide lipid A + UDPglucose → galactosyl-glucosyl-inner core oligosaccharide lipid A + H+ + UDP | cytoplasm | 2.4.1.- | - | -
glucosyltransferase II (LPS core synthesis) | galactosyl-glucosyl-inner core oligosaccharide lipid A + UDPglucose → glucosyl-galactosyl-glucosyl-inner core oligosaccharide lipid A + H+ + UDP | cytoplasm | 2.4.1.- | - | -
glucosyltransferase III (LPS core synthesis) | glucosyl-galactosyl-glucosyl-inner core oligosaccharide lipid A + UDPglucose → glucosyl-glucosyl-galactosyl-glucosyl-inner core oligosaccharide lipid A + H+ + UDP | cytoplasm | 2.4.1.- | - | -
heptosyltransferase IV (LPS core synthesis) | ADP-L-glycero-D-manno-heptose + glucosyl-glucosyl-galactosyl-glucosyl-inner core oligosaccharide lipid A → ADP + core oligosaccharide lipid A + H+ | cytoplasm | 2.4.1.56 | - | -
3-deoxy-D-manno-octulosonic acid transferase | CMP-3-deoxy-D-manno-octulosonate + 2,3,23-Tetrakis(beta-hydroxymyristoyl)-D-glucosaminyl-1,6-beta-D-glucosamine 1,4-bisphosphate → CMP + H+ + KDO-lipid IV(A) | cytoplasm | 2.4.99.12 | - | -
sedoheptulose 7-phosphate isomerase (reversible) | Sedoheptulose 7-phosphate ⇌ D-Glycero-D-manno-heptose 7-phosphate | cytoplasm | 5.3.1.- | - | -
D-glycero-D-manno-heptose 7-phosphate kinase | ATP + D-Glycero-D-manno-heptose 7-phosphate → ADP + D-Glycero-D-manno-heptose 1,7-bisphosphate + H+ | cytoplasm | 2.7.1.167, 2.7.7.70 | - | -
D-glycero-D-manno-heptose 1,7-bisphosphate phosphatase | D-Glycero-D-manno-heptose 1,7-bisphosphate + H2O → D-Glycero-D-manno-heptose 1-phosphate + phosphate | cytoplasm | 3.1.3.82, 3.1.3.83 | - | -
D-glycero-D-manno-hepose 1-phosphate adenyltransferase | ATP + D-Glycero-D-manno-heptose 1-phosphate + H+ → ADP-D-glycero-D-manno-heptose + Diphosphate | cytoplasm | 2.7.1.167, 2.7.7.70 | - | -
ADP-D-glycero-D-manno-heptose epimerase | ADP-D-glycero-D-manno-heptose → ADP-L-glycero-D-manno-heptose | cytoplasm | 5.1.3.20 | - | -
dTDP-4-dehydrorhamnose reductase, reversible | dTDP-4-dehydro-6-deoxy-L-mannose(2-) + H+ + NADPH ⇌ dTDP-L-rhamnose + NADP+ | cytoplasm | 1.1.1.133 | AX730_RS02075 | -
UDP-3-O-acetylglucosamine deacetylase | H2O + UDP-3-O-(3-hydroxytetradecanoyl)-N-acetylglucosamine → Acetate + UDP-3-O-(3-hydroxytetradecanoyl)-D-glucosamine | cytoplasm | 3.5.1.108 | AX730_RS14595 | -
UDP-3-O-(3-hydroxymyristoyl)glucosamine acyltransferase | (R)-3-Hydroxytetradecanoyl-[acyl-carrier protein] + UDP-3-O-(3-hydroxytetradecanoyl)-D-glucosamine → acyl carrier protein + H+ + UDP-2,3-bis(3-hydroxytetradecanoyl)glucosamine | cytoplasm | 2.3.1.191 | AX730_RS08630 | -
Lipid A disaccaride synthase | 2,3-Bis(3-hydroxytetradecanoyl)-beta-D-glucosaminyl 1-phosphate + UDP-2,3-bis(3-hydroxytetradecanoyl)glucosamine → H+ + Lipid A Disaccharide + UDP | cytoplasm | 2.4.1.182 | AX730_RS08615 | -
Tetraacyldisaccharide 4kinase | ATP + Lipid A Disaccharide → ADP + H+ + 2,3,23-Tetrakis(beta-hydroxymyristoyl)-D-glucosaminyl-1,6-beta-D-glucosamine 1,4-bisphosphate | cytoplasm | 2.7.1.130 | AX730_RS13455 | -
UDP-sugar hydrolase | H2O + UDP-2,3-bis(3-hydroxytetradecanoyl)glucosamine → 2 H+ + 2,3-Bis(3-hydroxytetradecanoyl)-beta-D-glucosaminyl 1-phosphate + UMP | cytoplasm | 3.6.1.45 | AX730_RS08470 | -

Genes: AX730_RS13375, AX730_RS13380, AX730_RS12995, AX730_RS18120, AX730_RS13460, AX730_RS03735, AX730_RS10140, AX730_RS08615, AX730_RS02075, AX730_RS13455, AX730_RS08630, AX730_RS14595, AX730_RS08470

Subsystem: Lipopolysaccharide biosynthesis